A KEGG organism pathway
Organism: Vulpes vulpes (red fox) (Eukaryotes > Animals > Mammals > Carnivora)
The steps and any description are KEGG's general ones. This genome's genes are matched to them by orthology.

Interactions and regulation (reference wiring, genes placed by orthology):
Key: -> activation, -| inhibition, => induced expression, =| repressed expression, --- binding, -+- dissociation, ..> indirect effect, -/- lost interaction, ... state change.
PTPRC -> HCK/LYN (dephosphorylation)
HCK/LYN -> FCGR1A; 112914295 [FCGR3]; GAB2 (phosphorylation)
GAB2 --- PIK3CD group (PIK3CD, PIK3CA, PIK3CB, PIK3R2, PIK3R3, PIK3R1)
PIK3CD group -> PLCG1/PLCG2/112911890 [PLCG2] (binding/association)
PIK3CD group -> the complex of DNM2 + AMPH/BIN1 (indirect effect)
PIK3CD group -> Phosphatidylinositol-3,4,5-trisphosphate
Phosphatidylinositol-3,4,5-trisphosphate --- PLCG1/PLCG2/112911890 [PLCG2]
Phosphatidylinositol-3,4,5-trisphosphate -> PLD2/PLD1; AKT3/AKT2/AKT1
Phosphatidylinositol-3,4,5-trisphosphate -> MYO10 (indirect effect)
AKT3/AKT2/AKT1 -> RPS6KB1/RPS6KB2
PLCG1/PLCG2/112911890 [PLCG2] -> D-myo-Inositol 1,4,5-trisphosphate; Diacylglycerol
Diacylglycerol -> PRKCD/PRKCE
PRKCD/PRKCE -| MARCKSL1 (phosphorylation)
PRKCD/PRKCE -> RAF1; PLA2G6
PLA2G6 -> Arachidonate
PLD2/PLD1 -> SPHK1/SPHK2
PLD2/PLD1 -> Phosphatidate
Phosphatidate -> PIP5K1A/PIP5K1B/PIP5K1C; PLPP3/PLPP1/PLPP2
PLPP3/PLPP1/PLPP2 -> Diacylglycerol
PIP5K1A/PIP5K1B/PIP5K1C -> 1-Phosphatidyl-D-myo-inositol 4,5-bisphosphate
1-Phosphatidyl-D-myo-inositol 4,5-bisphosphate --- GSN/SCIN (indirect effect)
1-Phosphatidyl-D-myo-inositol 4,5-bisphosphate -> WAS
WAS -> ACTR2 group (ACTR2, ACTR3B, ACTR3, ARPC5, ARPC5L, ARPC4, ARPC3, ARPC1A, ARPC1B, ARPC2)
SPHK1/SPHK2 -> Sphingosine 1-phosphate
112914295 [FCGR3] --- SYK
112914295 [FCGR3] --- CRKL/CRK (indirect effect)
SYK -> PIK3CD group; PLCG1/PLCG2/112911890 [PLCG2] (phosphorylation)
SYK -> PLD2/PLD1; ARF6; VAV2/VAV1/VAV3 (indirect effect)
ARF6 -> PLD2/PLD1; PIP5K1A/PIP5K1B/PIP5K1C
VAV2/VAV1/VAV3 -> RAC1/RAC2
VAV2/VAV1/VAV3 -> CDC42 (indirect effect)
CDC42 -> the complex of WAS + VASP
RAC1/RAC2 -> PIP5K1A/PIP5K1B/PIP5K1C; PAK1
RAC1/RAC2 -> WASF1/WASF2/WASF3; ARF6 (indirect effect)
WASF1/WASF2/WASF3 -> ACTR2 group
PAK1 -> LIMK1/LIMK2 (phosphorylation)
LIMK1/LIMK2 -| CFL1/CFL2/112917100 [CFL] (phosphorylation)
CRKL/CRK -> DOCK1 (binding/association)
DOCK1 -> RAC1/RAC2
FCGR1A --- SYK
FCGR1A --- CRKL/CRK (indirect effect)
FCGR2B --- INPP5D/INPPL1
LAT --- PIK3CD group
112912798 [IGH] -> FCGR1A; 112914295 [FCGR3] (binding/association)
MAPK1/MAPK3 -> PLA2G4D group (PLA2G4D, PLA2G4F, PLA2G4B, PLA2G4E, PLA2G4A)
PLA2G4D group -> Arachidonate
Calcium cation -> PRKCA/PRKCB/PRKCG; GSN/SCIN
PRKCA/PRKCB/PRKCG -> PLA2G6; NCF1
ASAP1/ASAP2/ASAP3 -> ARF6

Genes:
PIP5K1A (112907758): phosphatidylinositol 4-phosphate 5-kinase type-1 alpha isoform X1 [K00889; EC 2.7.1.68]
PIP5K1B (112922124): phosphatidylinositol 4-phosphate 5-kinase type-1 beta [K00889; EC 2.7.1.68]
PIP5K1C (112935606): phosphatidylinositol 4-phosphate 5-kinase type-1 gamma isoform X1 [K00889; EC 2.7.1.68]
PIK3CD (112924665): phosphatidylinositol 4,5-bisphosphate 3-kinase catalytic subunit delta isoform [K00922; EC 2.7.1.153]
PIK3CA (112926217): phosphatidylinositol 4,5-bisphosphate 3-kinase catalytic subunit alpha isoform [K00922; EC 2.7.1.153]
PIK3CB (112934961): phosphatidylinositol 4,5-bisphosphate 3-kinase catalytic subunit beta isoform [K00922; EC 2.7.1.153]
PLPP3 (112926099): phospholipid phosphatase 3 [K01080; EC 3.1.3.4, 3.1.3.113, 3.1.3.114, 3.1.3.115]
PLPP1 (112935158): phospholipid phosphatase 1 isoform X1 [K01080; EC 3.1.3.4, 3.1.3.113, 3.1.3.114, 3.1.3.115]
PLPP2 (112935627): phospholipid phosphatase 2 [K01080; EC 3.1.3.4, 3.1.3.113, 3.1.3.114, 3.1.3.115]
PLD2 (112924795): LOW QUALITY PROTEIN: phospholipase D2 [K01115; EC 3.1.4.4]
PLD1 (112926674): phospholipase D1 isoform X1 [K01115; EC 3.1.4.4]
PLCG1 (112928123): 1-phosphatidylinositol 4,5-bisphosphate phosphodiesterase gamma-1 isoform X1 [K01116; EC 3.1.4.11]
PIK3R2 (112913170): phosphatidylinositol 3-kinase regulatory subunit beta [K02649]
PIK3R3 (112914774): phosphatidylinositol 3-kinase regulatory subunit gamma isoform X1 [K02649]
PIK3R1 (112935820): phosphatidylinositol 3-kinase regulatory subunit alpha isoform X1 [K02649]
PRKCA (112920728): protein kinase C alpha type [K02677; EC 2.7.11.13]
INPP5D (112925489): phosphatidylinositol 3,4,5-trisphosphate 5-phosphatase 1 [K03084; EC 3.1.3.86]
RAF1 (112933694): RAF proto-oncogene serine/threonine-protein kinase isoform X1 [K04366; EC 2.7.11.1]
MAPK1 (112907501): mitogen-activated protein kinase 1 [K04371; EC 2.7.11.24]
MAPK3 (112929340): mitogen-activated protein kinase 3 [K04371; EC 2.7.11.24]
RAC1 (112910012): ras-related C3 botulinum toxin substrate 1 [K04392]
CDC42 (112929847): cell division control protein 42 homolog isoform X1 [K04393]
PAK1 (112928622): serine/threonine-protein kinase PAK 1 [K04409; EC 2.7.11.1]
CRKL (112907448): crk-like protein [K04438]
CRK (112933059): adapter molecule crk isoform X1 [K04438]
AKT3 (112923528): RAC-gamma serine/threonine-protein kinase isoform X1 [K04456; EC 2.7.11.1]
AKT2 (112928376): RAC-beta serine/threonine-protein kinase [K04456; EC 2.7.11.1]
AKT1 (112930303): RAC-alpha serine/threonine-protein kinase isoform X1 [K04456; EC 2.7.11.1]
RPS6KB1 (112917940): ribosomal protein S6 kinase beta-1 isoform X1 [K04688; EC 2.7.11.1]
RPS6KB2 (112924182): ribosomal protein S6 kinase beta-2 isoform X1 [K04688; EC 2.7.11.1]
SPHK1 (112920827): sphingosine kinase 1 [K04718; EC 2.7.1.91]
SPHK2 (112931373): sphingosine kinase 2 isoform X1 [K04718; EC 2.7.1.91]
VAV2 (112906971): guanine nucleotide exchange factor VAV2 isoform X1 [K05730]
VAV1 (112911843): proto-oncogene vav [K05730]
VAV3 (112918233): guanine nucleotide exchange factor VAV3 isoform X1 [K05730]
LIMK1 (112935689): LIM domain kinase 1 isoform X1 [K05743; EC 2.7.11.1]
LIMK2 (112909819): LIM domain kinase 2 isoform X1 [K05744; EC 2.7.11.1]
WAS (112907257): Wiskott-Aldrich syndrome protein [K05747]
WASF2 (112931646): WAS protein family, member 2 [K05748]
WASF1 (112925169): WAS protein family, member 1 [K05753]
ARPC5 (112921811): actin related protein 2/3 complex, subunit 5 [K05754]
ARPC5L (112927871): actin related protein 2/3 complex, subunit 5 [K05754]
ARPC4 (112933737): actin related protein 2/3 complex, subunit 4 [K05755]
ARPC3 (112935224): actin related protein 2/3 complex, subunit 3 [K05756]
ARPC1A (112909978): actin related protein 2/3 complex, subunit 1A/1B [K05757]
ARPC1B (112909995): actin related protein 2/3 complex, subunit 1A/1B [K05757]
ARPC2 (112922563): actin related protein 2/3 complex, subunit 2 [K05758]
112917100: cofilin-1 [K05765]
CFL1 (112924248): cofilin-1 isoform X1 [K05765]
CFL2 (112935345): cofilin-2 isoform X1 [K05765]
GSN (112923112): gelsolin isoform X1 [K05768]
SCIN (112923937): adseverin isoform X1 [K05768]
LYN (112929497): tyrosine-protein kinase Lyn isoform X1 [K05854; EC 2.7.10.2]
SYK (112908642): tyrosine-protein kinase SYK isoform X1 [K05855; EC 2.7.10.2]
112911890: 1-phosphatidylinositol 4,5-bisphosphate phosphodiesterase gamma-2-like [K05859; EC 3.1.4.11]
PLCG2 (112912331): 1-phosphatidylinositol 4,5-bisphosphate phosphodiesterase gamma-2 [K05859; EC 3.1.4.11]
PRKCD (112910129): protein kinase C delta type isoform X1 [K06068; EC 2.7.11.13]
WASF3 (112918626): WAS protein family, member 3 [K06083]
VASP (112931355): vasodilator-stimulated phosphoprotein [K06274]
112914295: low affinity immunoglobulin gamma Fc region receptor III-like isoform X1 [K06463]
PTPRC (112934525): receptor-type tyrosine-protein phosphatase C isoform X1 [K06478; EC 3.1.3.48]
FCGR1A (112907678): high affinity immunoglobulin gamma Fc receptor I [K06498]
112912798: Ig heavy chain Mem5-like [K06856]
LAT (112929337): linker for activation of T-cells family member 1 [K07362]
RAC2 (112929159): ras-related C3 botulinum toxin substrate 2 [K07860]
ARF6 (112921455): ADP-ribosylation factor 6 [K07941]
NCF1 (112934122): neutrophil cytosolic factor 1 [K08011]
GAB2 (112928606): GRB2-associated-binding protein 2 [K08091]
HCK (112909929): tyrosine-protein kinase HCK [K08893; EC 2.7.10.2]
ASAP1 (112916026): Arf-GAP with SH3 domain, ANK repeat and PH domain-containing protein [K12488]
ASAP2 (112927735): Arf-GAP with SH3 domain, ANK repeat and PH domain-containing protein [K12488]
ASAP3 (112930141): Arf-GAP with SH3 domain, ANK repeat and PH domain-containing protein [K12488]
MYO10 (112925071): unconventional myosin-X [K12559]
FCGR2B (112914296): low affinity immunoglobulin gamma Fc region receptor II-b isoform X1 [K12560]
AMPH (112925834): amphiphysin [K12562]
BIN1 (112932691): amphiphysin [K12562]
MARCKSL1 (112912971): MARCKS-related protein [K13536]
MARCKSL1 (112931704): MARCKS-related protein [K13536]
DOCK1 (112928864): dedicator of cytokinesis protein 1 [K13708]
INPPL1 (112928740): phosphatidylinositol 3,4,5-trisphosphate 5-phosphatase 2 [K15909; EC 3.1.3.86]
PLA2G4D (112919809): cytosolic phospholipase A2 delta [K16342; EC 3.1.1.4]
PLA2G4F (112919810): cytosolic phospholipase A2 zeta [K16342; EC 3.1.1.4]
PLA2G4B (112919975): cytosolic phospholipase A2 beta isoform X1 [K16342; EC 3.1.1.4]
PLA2G4E (112919979): cytosolic phospholipase A2 epsilon [K16342; EC 3.1.1.4]
PLA2G4A (112921831): cytosolic phospholipase A2 [K16342; EC 3.1.1.4]
PLA2G6 (112908689): 85/88 kDa calcium-independent phospholipase A2 isoform X1 [K16343; EC 3.1.1.4]
ACTR2 (112934360): actin-related protein 2 isoform X1 [K17260]
PRKCE (112915218): protein kinase C epsilon type [K18050; EC 2.7.11.13]
ACTR3B (112916195): actin-related protein 3B isoform X1 [K18584]
ACTR3 (112932621): actin-related protein 3 [K18584]
PRKCB (112908300): protein kinase C beta type isoform X1 [K19662; EC 2.7.11.13]
PRKCG (112909321): protein kinase C gamma type isoform X1 [K19663; EC 2.7.11.13]
DNM2 (112908059): dynamin-2 isoform X1 [K23484; EC 3.6.5.5]

This pathway is Fc gamma R-mediated phagocytosis - Vulpes vulpes (red fox).
KEGG pathway vvp04666
Class: Organismal Systems > Immune system

Phagocytosis plays an essential role in host-defense mechanisms through the uptake and destruction of infectious pathogens. Specialized cell types including macrophages, neutrophils, and monocytes take part in this process in higher organisms. After opsonization with antibodies (IgG), foreign extracellular materials are recognized by Fc gamma receptors. Cross-linking of Fc gamma receptors initiates a variety of signals mediated by tyrosine phosphorylation of multiple proteins, which lead through the actin cytoskeleton rearrangements and membrane remodeling to the formation of phagosomes. Nascent phagosomes undergo a process of maturation that involves fusion with lysosomes. The acquisition of lysosomal proteases and release of reactive oxygen species are crucial for digestion of engulfed materials in phagosomes.
